Organism: Panicum hallii
Source: MapMan bin assignment (PLAZA 5.0)

Genes assigned to this bin (1):
- Pahal.4G083000

MapMan bin: DNA damage response > homologous recombination repair (HR) > ssDNA endonuclease (COM1/SAE2)
Identifier: 14.3.7
Parent bin: DNA damage response > homologous recombination repair (HR)
